Beta-alanine biosynthesis in Bos mutus

Class: Amino-acid biosynthesis. Proteins placed by automatic annotation (unreviewed entries).

Member: dihydropyrimidine dehydrogenase (NADP(+)) (EC 1.3.1.2). Genes: E5288_WYG007062 (A0A6B0QPY1)
  5,6-dihydrothymine + NADP(+) = thymine + NADPH + H(+) [RHEA:58284]
  5,6-dihydrouracil + NADP(+) = uracil + NADPH + H(+) [RHEA:18093]
